Lipid metabolism > lipid degradation > fatty acid degradation > auxiliary degradation activities > dienoyl-CoA isomerase
Musa acuminata, MapMan bin assignment (PLAZA 5.0)

Identifier: 5.7.3.5.2
Parent bin: Lipid metabolism > lipid degradation > fatty acid degradation > auxiliary degradation activities

Genes assigned to this bin (1):
- Ma07_g23950
